EMBL GEMs Acinetobacter kookii ANC 4667: Cysteine Metabolism
Organism: Acinetobacter kookii ANC 4667
11 reactions and 21 genes.
The model file names no subsystems; reactions are grouped by the subsystem or pathway that their identifiers have in BiGG, VMH, KEGG or MetaCyc, so a group may be only a fragment of its pathway.

reaction | equation | compartment | EC | gene rule | PMID
Alanyl aminopeptidase (cys-gly) | Cys-Gly + H2O → L-Cysteine + Glycine | cytosol | 3.4.13.18 | WP_092818332.1 or WP_092819211.1 or WP_092819435.1 | -
Cysteine Desulfhydrase | L-Cysteine + H2O → Hydrogen sulfide + Ammonium + Pyruvate | cytosol | 4.4.1.8 | WP_092818969.1 or WP_092819480.1 or WP_092820766.1 | -
Cysteine synthase | O-Acetyl-L-serine + Hydrogen sulfide → Acetate + L-Cysteine + H+ | cytosol | 2.5.1.65 | WP_092819624.1 or WP_092820291.1 | -
Cysteine desulfurase | L-Cysteine → L-Alanine + Sulfur | cytosol | - | WP_092819435.1 | -
Sulfate adenyltransferase | ATP + GTP + H2O + Sulfate → Adenosine 5'-phosphosulfate + GDP + Phosphate + Diphosphate | cytosol | 2.7.7.4 | WP_092821130.1 or (WP_092819974.1 and WP_092819975.1) | -
Adenylyl-sulfate kinase | Adenosine 5'-phosphosulfate + ATP → ADP + H+ + 3'-Phosphoadenylyl sulfate | cytosol | 2.7.1.25 | WP_092820099.1 | -
Phosphoadenylyl-sulfate reductase (thioredoxin) | 3'-Phosphoadenylyl sulfate + Reduced thioredoxin → 2 H+ + Adenosine 3',5'-bisphosphate + Sulfite + Oxidized thioredoxin | cytosol | 1.8.4.8 | WP_092820258.1 or WP_092820879.1 | -
3',5'-bisphosphate nucleotidase | H2O + Adenosine 3',5'-bisphosphate → AMP + Phosphate | cytosol | 3.1.3.7 | WP_092818548.1 or WP_092819400.1 | -
Phosphoadenylyl-sulfate reductase (glutaredoxin) | Glutaredoxin (reduced) + 3'-Phosphoadenylyl sulfate → Glutaredoxin (oxidized) + 2 H+ + Adenosine 3',5'-bisphosphate + Sulfite | cytosol | 1.8.4.8 | WP_086175639.1 or WP_086197473.1 | -
Serine O-acetyltransferase | Acetyl-CoA + L-Serine ⇌ O-Acetyl-L-serine + CoA | cytosol | 2.3.1.30 | WP_092819365.1 or WP_092820086.1 or WP_092820088.1 | -
O-acetyl-L-serine sulfhydrylase | O-Acetyl-L-serine + Thiosulfate → Acetate + S-Sulfo-L-cysteine | cytosol | 2.5.1.47 | WP_092820291.1 | -